Protein lipoylation via endogenous pathway in Natrinema ejinorense

Class: Protein modification. Proteins placed by automatic annotation (unreviewed entries).

Sub-pathway: protein N(6)-(lipoyl)lysine from octanoyl-[acyl-carrier-protein]
Step 2 of 2: lipoyl synthase (EC 2.8.1.8). Genes: lipA (CP557_17820, A0A2A5QZJ3)
  [[Fe-S] cluster scaffold protein carrying a second [4Fe-4S](2+) cluster] + N(6)-octanoyl-L-lysyl-[protein] + 2 oxidized [2Fe-2S]-[ferredoxin] + 2 S-adenosyl-L-methionine + 4 H(+) = [[Fe-S] cluster scaffold protein] + N(6)-[(R)-dihydrolipoyl]-L-lysyl-[protein] + 4 Fe(3+) + 2 hydrogen sulfide + 2 5'-deoxyadenosine + 2 L-methionine + 2 reduced [2Fe-2S]-[ferredoxin] [RHEA:16585]
